Cobalamine/B12 biosynthesis in Selenobaculum gbiensis ICN-92133

Genome GCF_030273445.1 (Negativicutes); 21 of 24 orthologous groups present.

- CysG, Uroporphyrinogen-III C-methyltransferase (COG0007; EC 2.1.1.107): P3F81_RS01945 (WP_147666835.1, 503 aa)
  uroporphyrinogen III + 2 S-adenosyl-L-methionine = precorrin-2 + 2 S-adenosyl-L-homocysteine + H(+)
- CobF, Precorrin-2 methylase (COG2243; EC 2.1.1.130): P3F81_RS08705 (WP_147670537.1, 232 aa)
  precorrin-2 + S-adenosyl-L-methionine = precorrin-3A + S-adenosyl-L-homocysteine + H(+)
- CobJ, Precorrin-3B methylase (COG1010; EC 2.1.1.131): P3F81_RS06340 (WP_309320785.1, 229 aa)
  precorrin-3B + S-adenosyl-L-methionine = precorrin-4 + S-adenosyl-L-homocysteine + 3 H(+)
- CobM, Precorrin-4 methylase (COG2875; EC 2.1.1.133;EC 2.1.1.271): P3F81_RS06350 (WP_147668737.1, 251 aa)
  precorrin-4 + S-adenosyl-L-methionine = precorrin-5 + S-adenosyl-L-homocysteine; Co-precorrin-4 + S-adenosyl-L-methionine = Co-precorrin-5A + S-adenosyl-L-homocysteine + H(+)
- CobK, Precorrin-6x reductase (COG2099; EC 1.3.1.54): P3F81_RS06335 (WP_147668733.1, 256 aa)
  precorrin-6B + NADP(+) = precorrin-6A + NADPH + 2 H(+)
- CobL, Precorrin-6B methylase 1 (COG2241; EC 2.1.1.132): P3F81_RS06360 (WP_147668741.1, 206 aa)
  precorrin-6B + 2 S-adenosyl-L-methionine = precorrin-8X + 2 S-adenosyl-L-homocysteine + CO2 + 3 H(+)
- CobL, Precorrin-6B methylase 2 (COG2242; EC 2.1.1.132): P3F81_RS06355 (WP_147668739.1, 195 aa)
  precorrin-6B + 2 S-adenosyl-L-methionine = precorrin-8X + 2 S-adenosyl-L-homocysteine + CO2 + 3 H(+)
- CobH, Precorrin-8X methylmutase CbiC/CobH (COG2082; EC 5.4.99.61): P3F81_RS06330 (WP_147668731.1, 206 aa)
  precorrin-8X + 3 H(+) = hydrogenobyrinate
- CobB, Cobyrinic acid a,c-diamide synthase (COG1797; EC 6.3.5.9;EC6.3.5.11): P3F81_RS06325 (WP_147668729.1, 459 aa)
  hydrogenobyrinate + 2 L-glutamine + 2 ATP + 2 H2O = hydrogenobyrinate a,c-diamide + 2 L-glutamate + 2 ADP + 2 phosphate + 2 H(+); cob(II)yrinate + 2 L-glutamine + 2 ATP + 2 H2O = cob(II)yrinate a,c diamide + 2 L-glutamate + 2 ADP + 2 phosphate + 2 H(+)
- CobN, Cobalamin biosynthesis protein CobN, Mg-chelatase (COG1429; EC 6.6.1.2): P3F81_RS07705 (WP_147669877.1, 1241 aa), P3F81_RS07800 (WP_147669860.1, 1278 aa), P3F81_RS07805 (WP_147669859.1, 1237 aa), P3F81_RS07820 (WP_147669856.1, 1239 aa)
  hydrogenobyrinate a,c-diamide + Co(2+) + ATP + H2O = cob(II)yrinate a,c diamide + ADP + phosphate + 5 H(+)
- BtuR, ATP:corrinoid adenosyltransferase (COG2109; EC 2.5.1.17): P3F81_RS02135 (WP_147666772.1, 195 aa), P3F81_RS04855 (WP_147668132.1, 178 aa)
  (1) 2 cob(II)alamin + reduced [electron-transfer flavoprotein] + 2 ATP = 2 adenosylcob(III)alamin + 2 triphosphate + oxidized [electron-transfer flavoprotein] + 3 H(+). (2) 2 cob(II)yrinate a,c diamide + reduced [electron-transfer flavoprotein] + 2 ATP = 2 adenosylcob(III)yrinate a,c-diamide + 2 triphosphate + oxidized [electron-transfer flavoprotein] + 3 H(+)
- PduO, Cob(II)alamin adenosyltransferase (COG2096; EC 2.5.1.17): P3F81_RS06680 (WP_147668881.1, 164 aa)
  (1) 2 cob(II)alamin + reduced [electron-transfer flavoprotein] + 2 ATP = 2 adenosylcob(III)alamin + 2 triphosphate + oxidized [electron-transfer flavoprotein] + 3 H(+). (2) 2 cob(II)yrinate a,c diamide + reduced [electron-transfer flavoprotein] + 2 ATP = 2 adenosylcob(III)yrinate a,c-diamide + 2 triphosphate + oxidized [electron-transfer flavoprotein] + 3 H(+)
- CobQ, Cobyric acid synthase (COG1492; EC 6.3.5.10): P3F81_RS06315 (WP_147668724.1, 504 aa)
  adenosylcob(III)yrinate a,c-diamide + 4 L-glutamine + 4 ATP + 4 H2O = adenosylcob(III)yrate + 4 L-glutamate + 4 ADP + 4 phosphate + 4 H(+)
- CbiB, Cobalamin biosynthesis protein CobD/CbiB (COG1270; EC 6.3.1.10): P3F81_RS06310 (WP_147668722.1, 317 aa)
  (1) (R)-1-aminopropan-2-yl phosphate + adenosylcob(III)yrate + ATP = adenosylcob(III)inamide phosphate + ADP + phosphate + H(+). (2) (R)-1-aminopropan-2-ol + adenosylcob(III)yrate + ATP = adenosylcob(III)inamide + ADP + phosphate + H(+)
- CobU, Adenosyl cobinamide kinase/adenosyl cobinamide phosphate guanylyltransferase (COG2087; EC 2.7.7.62;EC 2.7.1.156): P3F81_RS06320 (WP_147668726.1, 191 aa)
  adenosylcob(III)inamide phosphate + GTP + H(+) = adenosylcob(III)inamide-GDP + diphosphate; (1) adenosylcob(III)inamide + GTP = adenosylcob(III)inamide phosphate + GDP + H(+). (2) adenosylcob(III)inamide + ATP = adenosylcob(III)inamide phosphate + ADP + H(+)
- CobS, Cobalamin synthase CobS (adenosylcobinamide-GDP ribazoletransferase) (COG0368; EC 2.7.8.26): P3F81_RS06305 (WP_147668720.1, 249 aa)
  (1) alpha-ribazole + adenosylcob(III)inamide-GDP = adenosylcob(III)alamin + GMP + H(+). (2) alpha-ribazole 5'-phosphate + adenosylcob(III)inamide-GDP = adenosylcob(III)alamin 5'-phosphate + GMP + H(+)
- CbiK, Cobalamin biosynthesis protein CbiK, Co2+ chelatase (COG4822; EC 4.99.1.3): P3F81_RS08720 (WP_147670531.1, 293 aa), P3F81_RS08725 (WP_147670529.1, 263 aa)
  (1) Co-sirohydrochlorin + 2 H(+) = sirohydrochlorin + Co(2+). (2) Co-precorrin-2 + 3 H(+) = precorrin-2 + Co(2+)
- CbiG, Cobalt-precorrin 5A hydrolase (COG2073; EC 3.7.1.12): P3F81_RS06345 (WP_147668735.1, 349 aa)
  Co-precorrin-5A + H2O = Co-precorrin-5B + acetaldehyde + H(+)
- CbiD, Cobalt-precorrin-5B methyltransferase (COG1903; EC 2.1.1.195): P3F81_RS06365 (WP_147668743.1, 368 aa)
  Co-precorrin-5B + S-adenosyl-L-methionine = Co-precorrin-6A + S-adenosyl-L-homocysteine
- CobT, NaMN:DMB phosphoribosyltransferase (COG2038; EC 2.4.2.21): P3F81_RS01980 (WP_147666826.1, 626 aa)
  5,6-dimethylbenzimidazole + nicotinate beta-D-ribonucleotide = alpha-ribazole 5'-phosphate + nicotinate + H(+)
- CbiZ, Adenosylcobinamide hydrolase (COG1865; EC 3.5.1.90): P3F81_RS07710 (WP_147669876.1, 370 aa)
  adenosylcob(III)inamide + H2O = (R)-1-aminopropan-2-ol + adenosylcob(III)yrate
Not found in this genome: CobT2 (COG4547), CobY (COG2266), SirB (COG2138)
